A KEGG organism pathway
Organism: Microbacterium betulae (Prokaryotes > Bacteria > Actinomycetota > Microbacterium)
Projected from a reference pathway through KEGG orthologs, so not all of it need apply to this organism.

Reactions
- 3-Cyano-L-alanine => gamma-Glutamyl-beta-cyanoalanine. 3-Cyano-L-alanine + L-Glutamate <=> gamma-Glutamyl-beta-cyanoalanine + H2O (R03970, EC 2.3.2.2). Catalysed by gamma-glutamyltranspeptidase / glutathione hydrolase: N8K70_15235.
- 3-Aminopropiononitrile => gamma-Glutamyl-beta-aminopropiononitrile. 3-Aminopropiononitrile + L-Glutamate <=> gamma-Glutamyl-beta-aminopropiononitrile + H2O (R03971, EC 2.3.2.2). Catalysed by gamma-glutamyltranspeptidase / glutathione hydrolase: N8K70_15235.
- Dhurrin => (S)-4-Hydroxymandelonitrile. Dhurrin + H2O <=> (S)-4-Hydroxymandelonitrile + beta-D-Glucose (R10035, EC 3.2.1.21). Catalysed by beta-glucosidase: N8K70_01300, N8K70_02455, N8K70_02460, N8K70_06320; beta-glucosidase: N8K70_15200.
- Glycine <=> L-Serine. 5,10-Methylenetetrahydrofolate + Glycine + H2O <=> Tetrahydrofolate + L-Serine (R00945, EC 2.1.2.1). Catalysed by glycine hydroxymethyltransferase: N8K70_03425.
- Prunasin => Mandelonitrile. Prunasin + H2O <=> Mandelonitrile + D-Glucose (R02558, EC 3.2.1.21). Catalysed by beta-glucosidase: N8K70_01300, N8K70_02455, N8K70_02460, N8K70_06320; beta-glucosidase: N8K70_15200.
- Amygdalin => Prunasin. Prunasin + D-Glucose <=> Amygdalin + H2O (R02985, EC 3.2.1.21). Catalysed by beta-glucosidase: N8K70_01300, N8K70_02455, N8K70_02460, N8K70_06320; beta-glucosidase: N8K70_15200.
- Lotaustralin => (2R)-2-Hydroxy-2-methylbutanenitrile. Lotaustralin + H2O <=> (2R)-2-Hydroxy-2-methylbutanenitrile + beta-D-Glucose (R10039, EC 3.2.1.21). Catalysed by beta-glucosidase: N8K70_01300, N8K70_02455, N8K70_02460, N8K70_06320; beta-glucosidase: N8K70_15200.
- Linamarin => Acetone cyanohydrin. Linamarin + H2O <=> Acetone cyanohydrin + beta-D-Glucose (R10040, EC 3.2.1.21). Catalysed by beta-glucosidase: N8K70_01300, N8K70_02455, N8K70_02460, N8K70_06320; beta-glucosidase: N8K70_15200.

Name of this pathway: Cyanoamino acid metabolism - Microbacterium betulae
KEGG pathway mbet00460
Class: Metabolism > Metabolism of other amino acids
